# Streptomycin biosynthesis - Metapseudomonas lalkuanensis
KEGG pathway plal00521
Organism: Metapseudomonas lalkuanensis (Prokaryotes > Bacteria > other Gammaproteobacteria > Metapseudomonas)
Projected from a reference pathway through KEGG orthologs, so not all of it need apply to this organism.
Class: Metabolism > Biosynthesis of other secondary metabolites

Streptomycin is an aminocyclitol-aminoglycoside antibiotic produced by Streptomyces griseus. Streptomycin consists of aminocyclitol (streptidine), 6-deoxyhexose (streptose), and N-methyl-L-glucosamine moieties, which are formed by independent biosynthetic pathways. All of the moieties are derived from D-glucose. The streptidine moiety is synthesized via myo-inositol, which is then oxidized at C-1 and transaminated to give scyllo-inosamine. After phosphorylation, the compound is transamidinated by arginine. The same procedure is repeated at the C-3 position. The streptose moiety is made from D-glucose via a dTDP-glucose pathway. The exact biosynthetic route for the N-methyl-L-glucosamine moiety is unknown, though the biosynthetic gene cluster have been proposed.

dTDP-L-Rha biosynthesis, Glc-1P => dTDP-L-Rha (module M00793, complete in this genome):
1) D-Glucose 1-phosphate => dTDP-glucose. dTTP + D-Glucose 1-phosphate <=> Diphosphate + dTDP-glucose (R02328, EC 2.7.7.24). Catalysed by glucose-1-phosphate thymidylyltransferase: rfbA (FXN65_26435).
2) dTDP-glucose => dTDP-4-oxo-6-deoxy-D-glucose. dTDP-glucose <=> dTDP-4-oxo-6-deoxy-D-glucose + H2O (R06513, EC 4.2.1.46). Catalysed by dTDP-glucose 4,6-dehydratase: rfbB (FXN65_26430).
3) dTDP-4-oxo-6-deoxy-D-glucose <=> dTDP-4-dehydro-beta-L-rhamnose (R06514, EC 5.1.3.13). Catalysed by dTDP-4-dehydrorhamnose 3,5-epimerase: FXN65_08275, rfbC (FXN65_26440).
4) dTDP-4-dehydro-beta-L-rhamnose => dTDP-L-rhamnose. dTDP-L-rhamnose + NADP+ <=> dTDP-4-dehydro-beta-L-rhamnose + NADPH + H+ (R02777, EC 1.1.1.133). Catalysed by dTDP-4-dehydrorhamnose reductase: FXN65_03185, FXN65_09140, rfbD (FXN65_26445).

Further reactions:
* D-Glucose 1-phosphate <=> D-Glucose 6-phosphate (R08639, EC 5.4.2.2). Catalysed by phosphomannomutase / phosphoglucomutase: FXN65_27165.
* 1D-myo-Inositol 3-phosphate => myo-Inositol. 1D-myo-Inositol 3-phosphate + H2O <=> myo-Inositol + Orthophosphate (R01187, EC 3.1.3.25). Catalysed by myo-inositol-1(or 4)-monophosphatase: FXN65_05275.
* D-Glucose => D-Glucose 6-phosphate. ATP + D-Glucose <=> ADP + D-Glucose 6-phosphate (R00299, EC 2.7.1.2). Catalysed by glucokinase: FXN65_06570.

Modules complete in this genome:
* dTDP-L-Rha biosynthesis, Glc-1P => dTDP-L-Rha (M00793)
